Transport, Outer Membrane in Fervidobacterium changbaicum DSM 17883
Subsystem of EMBL GEMs Fervidobacterium changbaicum DSM 17883, a genome-scale metabolic model of Fervidobacterium changbaicum DSM 17883. It holds 5 reactions.
The model file names no subsystems; reactions are grouped by the subsystem or pathway that their identifiers have in BiGG, VMH, KEGG or MetaCyc, so a group may be only a fragment of its pathway.

- 3-Methylbutanoic acid [extracellular space] <-> 3-Methylbutanoic acid [periplasm]. 3-methylbutanoic acid transport via diffusion (extracellular to periplasm), no gene assigned.
- Adenosine [extracellular space] <-> Adenosine [periplasm]. Adenosine transport via diffusion (extracellular to periplasm), no gene assigned.
- Choline sulfate [extracellular space] <-> Choline sulfate [periplasm]. CHOLS LPAREN ex RPAREN, no gene assigned.
- 4-Hydroxyphenylacetate [extracellular space] <-> 4-Hydroxyphenylacetate [periplasm]. 4-hydroxyphenylacetate transport via diffusion (extracellular to periplasm), no gene assigned.
- Uridine [extracellular space] <-> Uridine [periplasm]. Uridine transport via diffusion (extracellular to periplasm), no gene assigned.